One subsystem of ecModel_batch_improved (Yeast-Species-GEMs, ec_Komagataella_pastoris_GEM), a genome-scale metabolic model of Komagataella phaffii GS115: 923 reactions and 246 genes (part 5 of 6).

reaction | equation | compartment | EC | gene rule | PMID
1-acyl-sn-glycerol-3-phosphate acyltransferase (1-18:0, 2-18:1), ER membrane (arm) | oleoyl-CoA + 1-acyl-sn-glycerol 3-phosphate (18:0) → pmet_r_2337 | endoplasmic reticulum membrane | - | PAS_chr1-3_0156 or PAS_chr3_0271 | -
1-acyl-sn-glycerol-3-phosphate acyltransferase (1-18:0, 2-18:1), ER membrane (No1) | 0.0037037 prot_C4QVE4 [cytoplasm] + pmet_r_2337 [endoplasmic reticulum membrane] → CoA [endoplasmic reticulum membrane] + phosphatidate (1-18:0, 2-18:1) [endoplasmic reticulum membrane] | several | - | PAS_chr1-3_0156 | -
1-acyl-sn-glycerol-3-phosphate acyltransferase (1-18:0, 2-18:1), ER membrane (No2) | 0.0037037 prot_C4R424 [cytoplasm] + pmet_r_2337 [endoplasmic reticulum membrane] → CoA [endoplasmic reticulum membrane] + phosphatidate (1-18:0, 2-18:1) [endoplasmic reticulum membrane] | several | - | PAS_chr3_0271 | -
dihydroxyacetone phosphate acyltransferase (18:0), ER membrane | stearoyl-CoA + dihydroxyacetone phosphate → CoA + acylglycerone phosphate (18:0) | endoplasmic reticulum membrane | 2.3.1.15, 2.3.1.42 | PAS_chr3_0073 or PAS_chr1-3_0081 | -
elongase II or III (3-oxoicosanoyl-CoA) (arm) | malonyl-CoA + H+ + stearoyl-CoA → pmet_r_2157 | endoplasmic reticulum membrane | - | PAS_chr3_0602 or PAS_chr3_0236 | -
elongase II or III (3-oxoicosanoyl-CoA) (No1) | 2.7778e-07 prot_C4R513 [cytoplasm] + pmet_r_2157 [endoplasmic reticulum membrane] → CO2 [endoplasmic reticulum membrane] + CoA [endoplasmic reticulum membrane] + 3-oxoicosanoyl-CoA [endoplasmic reticulum membrane] | several | - | PAS_chr3_0602 | -
B-ketoacyl-CoA reductase (3-hydroxyicosanoyl-CoA) (No1) | H+ [endoplasmic reticulum membrane] + 3-oxoicosanoyl-CoA [endoplasmic reticulum membrane] + NADPH [endoplasmic reticulum membrane] + 8.5734e-10 prot_C4R7N6 [cytoplasm] → NADP(+) [endoplasmic reticulum membrane] + 3-hydroxyicosanoyl-CoA [endoplasmic reticulum membrane] | several | - | PAS_chr4_0368 | -
B-hydroxyacyl-CoA dehydratase (trans-icos-2-enoyl-CoA) (No1) | 3-hydroxyicosanoyl-CoA [endoplasmic reticulum membrane] + 6.3131e-11 prot_C4R3W7 [cytoplasm] → H2O [endoplasmic reticulum membrane] + trans-icos-2-enoyl-CoA [endoplasmic reticulum membrane] | several | - | PAS_chr3_0222 | -
trans-2-enoyl-CoA reductase (n-C20:0CoA) | H+ + NADPH + trans-icos-2-enoyl-CoA → icosanoyl-CoA + NADP(+) | endoplasmic reticulum membrane | 1.3.1.93 | PAS_chr4_0780 | -
elongase II or III (3-oxodocosanoyl-CoA) (arm) | malonyl-CoA + H+ + icosanoyl-CoA → pmet_r_2158 | endoplasmic reticulum membrane | - | PAS_chr3_0602 or PAS_chr3_0236 | -
elongase II or III (3-oxodocosanoyl-CoA) (No1) | 2.7778e-07 prot_C4R513 [cytoplasm] + pmet_r_2158 [endoplasmic reticulum membrane] → CO2 [endoplasmic reticulum membrane] + CoA [endoplasmic reticulum membrane] + 3-oxodocosanoyl-CoA [endoplasmic reticulum membrane] | several | - | PAS_chr3_0602 | -
B-ketoacyl-CoA reductase (3-hydroxydocosanoyl-CoA) (No1) | H+ [endoplasmic reticulum membrane] + 3-oxodocosanoyl-CoA [endoplasmic reticulum membrane] + NADPH [endoplasmic reticulum membrane] + 8.5734e-10 prot_C4R7N6 [cytoplasm] → NADP(+) [endoplasmic reticulum membrane] + 3-hydroxydocosanoyl-CoA [endoplasmic reticulum membrane] | several | - | PAS_chr4_0368 | -
B-hydroxyacyl-CoA dehydratase (trans-docos-2-enoyl-CoA) (No1) | 3-hydroxydocosanoyl-CoA [endoplasmic reticulum membrane] + 6.3131e-11 prot_C4R3W7 [cytoplasm] → H2O [endoplasmic reticulum membrane] + trans-docos-2-enoyl-CoA [endoplasmic reticulum membrane] | several | - | PAS_chr3_0222 | -
trans-2-enoyl-CoA reductase (n-C22:0CoA) | H+ + NADPH + trans-docos-2-enoyl-CoA → docosanoyl-CoA + NADP(+) | endoplasmic reticulum membrane | 1.3.1.93 | PAS_chr4_0780 | -
elongase II or III (3-oxotetracosanoyl-CoA) (arm) | malonyl-CoA + H+ + docosanoyl-CoA → pmet_r_2159 | endoplasmic reticulum membrane | - | PAS_chr3_0602 or PAS_chr3_0236 | -
elongase II or III (3-oxotetracosanoyl-CoA) (No1) | 2.7778e-07 prot_C4R513 [cytoplasm] + pmet_r_2159 [endoplasmic reticulum membrane] → CO2 [endoplasmic reticulum membrane] + CoA [endoplasmic reticulum membrane] + 3-oxotetracosanoyl-CoA [endoplasmic reticulum membrane] | several | - | PAS_chr3_0602 | -
B-ketoacyl-CoA reductase (3-hydroxytetracosanoyl-CoA) (No1) | H+ [endoplasmic reticulum membrane] + 3-oxotetracosanoyl-CoA [endoplasmic reticulum membrane] + NADPH [endoplasmic reticulum membrane] + 8.5734e-10 prot_C4R7N6 [cytoplasm] → NADP(+) [endoplasmic reticulum membrane] + 3-hydroxytetracosanoyl-CoA [endoplasmic reticulum membrane] | several | - | PAS_chr4_0368 | -
B-hydroxyacyl-CoA dehydratase (trans-tetracos-2-enoyl-CoA) (No1) | 3-hydroxytetracosanoyl-CoA [endoplasmic reticulum membrane] + 6.3131e-11 prot_C4R3W7 [cytoplasm] → H2O [endoplasmic reticulum membrane] + trans-tetracos-2-enoyl-CoA [endoplasmic reticulum membrane] | several | - | PAS_chr3_0222 | -
trans-2-enoyl-CoA reductase (n-C24:0CoA) | H+ + NADPH + trans-tetracos-2-enoyl-CoA → tetracosanoyl-CoA + NADP(+) | endoplasmic reticulum membrane | 1.3.1.93 | PAS_chr4_0780 | -
elongase III (3-oxohexacosanoyl-CoA) (No1) | malonyl-CoA [endoplasmic reticulum membrane] + H+ [endoplasmic reticulum membrane] + tetracosanoyl-CoA [endoplasmic reticulum membrane] + 2.7778e-06 prot_C4R3Y7 [cytoplasm] → CO2 [endoplasmic reticulum membrane] + CoA [endoplasmic reticulum membrane] + 3-oxohexacosanoyl-CoA [endoplasmic reticulum membrane] | several | - | PAS_chr3_0236 | -
B-ketoacyl-CoA reductase ((S)-3-hydroxyhexacosanoyl-CoA) (No1) | H+ [endoplasmic reticulum membrane] + 3-oxohexacosanoyl-CoA [endoplasmic reticulum membrane] + NADPH [endoplasmic reticulum membrane] + 8.5734e-10 prot_C4R7N6 [cytoplasm] → NADP(+) [endoplasmic reticulum membrane] + (S)-3-hydroxyhexacosanoyl-CoA [endoplasmic reticulum membrane] | several | - | PAS_chr4_0368 | -
B-hydroxyacyl-CoA dehydratase (trans-hexacos-2-enoyl-CoA) (No1) | (S)-3-hydroxyhexacosanoyl-CoA [endoplasmic reticulum membrane] + 6.3131e-11 prot_C4R3W7 [cytoplasm] → H2O [endoplasmic reticulum membrane] + trans-hexacos-2-enoyl-CoA [endoplasmic reticulum membrane] | several | - | PAS_chr3_0222 | -
trans-2-enoyl-CoA reductase (n-C26:0CoA) | H+ + NADPH + trans-hexacos-2-enoyl-CoA → NADP(+) + hexacosanoyl-CoA | endoplasmic reticulum membrane | 1.3.1.93 | PAS_chr4_0780 | -
B-hydroxyacyl-CoA dehydratase (trans-hexacos-2-enoyl-CoA) (reversible) (No1) | H2O [endoplasmic reticulum membrane] + trans-hexacos-2-enoyl-CoA [endoplasmic reticulum membrane] + 6.3131e-11 prot_C4R3W7 [cytoplasm] → (S)-3-hydroxyhexacosanoyl-CoA [endoplasmic reticulum membrane] | several | - | PAS_chr3_0222 | -
B-hydroxyacyl-CoA dehydratase (trans-tetracos-2-enoyl-CoA) (reversible) (No1) | H2O [endoplasmic reticulum membrane] + trans-tetracos-2-enoyl-CoA [endoplasmic reticulum membrane] + 6.3131e-11 prot_C4R3W7 [cytoplasm] → 3-hydroxytetracosanoyl-CoA [endoplasmic reticulum membrane] | several | - | PAS_chr3_0222 | -
elongase II or III (3-oxotetracosanoyl-CoA) (No2) | 2.7778e-06 prot_C4R3Y7 [cytoplasm] + pmet_r_2159 [endoplasmic reticulum membrane] → CO2 [endoplasmic reticulum membrane] + CoA [endoplasmic reticulum membrane] + 3-oxotetracosanoyl-CoA [endoplasmic reticulum membrane] | several | - | PAS_chr3_0236 | -
B-hydroxyacyl-CoA dehydratase (trans-docos-2-enoyl-CoA) (reversible) (No1) | H2O [endoplasmic reticulum membrane] + trans-docos-2-enoyl-CoA [endoplasmic reticulum membrane] + 6.3131e-11 prot_C4R3W7 [cytoplasm] → 3-hydroxydocosanoyl-CoA [endoplasmic reticulum membrane] | several | - | PAS_chr3_0222 | -
elongase II or III (3-oxodocosanoyl-CoA) (No2) | 2.7778e-06 prot_C4R3Y7 [cytoplasm] + pmet_r_2158 [endoplasmic reticulum membrane] → CO2 [endoplasmic reticulum membrane] + CoA [endoplasmic reticulum membrane] + 3-oxodocosanoyl-CoA [endoplasmic reticulum membrane] | several | - | PAS_chr3_0236 | -
B-hydroxyacyl-CoA dehydratase (trans-icos-2-enoyl-CoA) (reversible) (No1) | H2O [endoplasmic reticulum membrane] + trans-icos-2-enoyl-CoA [endoplasmic reticulum membrane] + 6.3131e-11 prot_C4R3W7 [cytoplasm] → 3-hydroxyicosanoyl-CoA [endoplasmic reticulum membrane] | several | - | PAS_chr3_0222 | -
elongase II or III (3-oxoicosanoyl-CoA) (No2) | pmet_r_2157 [endoplasmic reticulum membrane] + 2.7778e-06 prot_C4R3Y7 [cytoplasm] → CO2 [endoplasmic reticulum membrane] + CoA [endoplasmic reticulum membrane] + 3-oxoicosanoyl-CoA [endoplasmic reticulum membrane] | several | - | PAS_chr3_0236 | -
B-hydroxyacyl-CoA dehydratase (trans-octadec-2-enoyl-CoA) (reversible) (No1) | H2O [endoplasmic reticulum membrane] + trans-octadec-2-enoyl-CoA [endoplasmic reticulum membrane] + 6.3131e-11 prot_C4R3W7 [cytoplasm] → 3-hydroxyoctadecanoyl-CoA [endoplasmic reticulum membrane] | several | - | PAS_chr3_0222 | -
B-hydroxyacyl-CoA dehydratase (trans-hexadec-2-enoyl-CoA) (reversible) (No1) | H2O [endoplasmic reticulum membrane] + trans-hexadec-2-enoyl-CoA [endoplasmic reticulum membrane] + 6.3131e-11 prot_C4R3W7 [cytoplasm] → (S)-3-hydroxypalmitoyl-CoA [endoplasmic reticulum membrane] | several | - | PAS_chr3_0222 | -
PS decarboxylase (1-16:0, 2-16:1), mitochondrial membrane (No1) | H+ [mitochondrial membrane] + phosphatidyl-L-serine (1-16:0, 2-16:1) [mitochondrial membrane] + 7.5758e-07 prot_C4QX80 [cytoplasm] → CO2 [mitochondrial membrane] + phosphatidylethanolamine (1-16:0, 2-16:1) [mitochondrial membrane] | several | - | PAS_chr1-4_0019 | -
PS decarboxylase (1-16:1, 2-16:1), mitochondrial membrane (No1) | H+ [mitochondrial membrane] + phosphatidyl-L-serine (1-16:1, 2-16:1) [mitochondrial membrane] + 7.5758e-07 prot_C4QX80 [cytoplasm] → CO2 [mitochondrial membrane] + phosphatidylethanolamine (1-16:1, 2-16:1) [mitochondrial membrane] | several | - | PAS_chr1-4_0019 | -
PS decarboxylase (1-18:0, 2-16:1), mitochondrial membrane (No1) | H+ [mitochondrial membrane] + phosphatidyl-L-serine (1-18:0, 2-16:1) [mitochondrial membrane] + 7.5758e-07 prot_C4QX80 [cytoplasm] → CO2 [mitochondrial membrane] + phosphatidylethanolamine (1-18:0, 2-16:1) [mitochondrial membrane] | several | - | PAS_chr1-4_0019 | -
PS decarboxylase (1-18:1, 2-16:1), mitochondrial membrane (No1) | H+ [mitochondrial membrane] + phosphatidyl-L-serine (1-18:1, 2-16:1) [mitochondrial membrane] + 7.5758e-07 prot_C4QX80 [cytoplasm] → CO2 [mitochondrial membrane] + phosphatidylethanolamine (1-18:1, 2-16:1) [mitochondrial membrane] | several | - | PAS_chr1-4_0019 | -
PS decarboxylase (1-16:0, 2-18:1), mitochondrial membrane (No1) | H+ [mitochondrial membrane] + phosphatidyl-L-serine (1-16:0, 2-18:1) [mitochondrial membrane] + 7.5758e-07 prot_C4QX80 [cytoplasm] → CO2 [mitochondrial membrane] + phosphatidylethanolamine (1-16:0, 2-18:1) [mitochondrial membrane] | several | - | PAS_chr1-4_0019 | -
PS decarboxylase (1-16:1, 2-18:1), mitochondrial membrane (No1) | H+ [mitochondrial membrane] + phosphatidyl-L-serine (1-16:1, 2-18:1) [mitochondrial membrane] + 7.5758e-07 prot_C4QX80 [cytoplasm] → CO2 [mitochondrial membrane] + phosphatidylethanolamine (1-16:1, 2-18:1) [mitochondrial membrane] | several | - | PAS_chr1-4_0019 | -
PS decarboxylase (1-18:0, 2-18:1), mitochondrial membrane (No1) | H+ [mitochondrial membrane] + phosphatidyl-L-serine (1-18:0, 2-18:1) [mitochondrial membrane] + 7.5758e-07 prot_C4QX80 [cytoplasm] → CO2 [mitochondrial membrane] + phosphatidylethanolamine (1-18:0, 2-18:1) [mitochondrial membrane] | several | - | PAS_chr1-4_0019 | -
PS decarboxylase (1-18:1, 2-18:1), mitochondrial membrane (No1) | H+ [mitochondrial membrane] + phosphatidyl-L-serine (1-18:1, 2-18:1) [mitochondrial membrane] + 7.5758e-07 prot_C4QX80 [cytoplasm] → CO2 [mitochondrial membrane] + phosphatidylethanolamine (1-18:1, 2-18:1) [mitochondrial membrane] | several | - | PAS_chr1-4_0019 | -
PS decarboxylase (1-16:0, 2-16:1), Golgi membrane (No1) | phosphatidyl-L-serine (1-16:0, 2-16:1) [Golgi membrane] + H+ [Golgi membrane] + 7.5758e-07 prot_C4R360 [cytoplasm] → CO2 [Golgi membrane] + phosphatidylethanolamine (1-16:0, 2-16:1) [Golgi membrane] | several | - | PAS_chr3_1127 | -
PS decarboxylase (1-16:1, 2-16:1), Golgi membrane (No1) | H+ [Golgi membrane] + phosphatidyl-L-serine (1-16:1, 2-16:1) [Golgi membrane] + 7.5758e-07 prot_C4R360 [cytoplasm] → CO2 [Golgi membrane] + phosphatidylethanolamine (1-16:1, 2-16:1) [Golgi membrane] | several | - | PAS_chr3_1127 | -
PS decarboxylase (1-18:0, 2-16:1), Golgi membrane (No1) | H+ [Golgi membrane] + phosphatidyl-L-serine (1-18:0, 2-16:1) [Golgi membrane] + 7.5758e-07 prot_C4R360 [cytoplasm] → CO2 [Golgi membrane] + phosphatidylethanolamine (1-18:0, 2-16:1) [Golgi membrane] | several | - | PAS_chr3_1127 | -
PS decarboxylase (1-18:1, 2-16:1), Golgi membrane (No1) | H+ [Golgi membrane] + phosphatidyl-L-serine (1-18:1, 2-16:1) [Golgi membrane] + 7.5758e-07 prot_C4R360 [cytoplasm] → CO2 [Golgi membrane] + phosphatidylethanolamine (1-18:1, 2-16:1) [Golgi membrane] | several | - | PAS_chr3_1127 | -
PS decarboxylase (1-16:0, 2-18:1), Golgi membrane (No1) | H+ [Golgi membrane] + phosphatidyl-L-serine (1-16:0, 2-18:1) [Golgi membrane] + 7.5758e-07 prot_C4R360 [cytoplasm] → CO2 [Golgi membrane] + phosphatidylethanolamine (1-16:0, 2-18:1) [Golgi membrane] | several | - | PAS_chr3_1127 | -
PS decarboxylase (1-16:1, 2-18:1), Golgi membrane (No1) | H+ [Golgi membrane] + phosphatidyl-L-serine (1-16:1, 2-18:1) [Golgi membrane] + 7.5758e-07 prot_C4R360 [cytoplasm] → CO2 [Golgi membrane] + phosphatidylethanolamine (1-16:1, 2-18:1) [Golgi membrane] | several | - | PAS_chr3_1127 | -
PS decarboxylase (1-18:0, 2-18:1), Golgi membrane (No1) | H+ [Golgi membrane] + phosphatidyl-L-serine (1-18:0, 2-18:1) [Golgi membrane] + 7.5758e-07 prot_C4R360 [cytoplasm] → CO2 [Golgi membrane] + phosphatidylethanolamine (1-18:0, 2-18:1) [Golgi membrane] | several | - | PAS_chr3_1127 | -
PS decarboxylase (1-18:1, 2-18:1), Golgi membrane (No1) | H+ [Golgi membrane] + phosphatidyl-L-serine (1-18:1, 2-18:1) [Golgi membrane] + 7.5758e-07 prot_C4R360 [cytoplasm] → CO2 [Golgi membrane] + phosphatidylethanolamine (1-18:1, 2-18:1) [Golgi membrane] | several | - | PAS_chr3_1127 | -
PS decarboxylase (1-16:0, 2-16:1), vacuolar membrane (No1) | phosphatidyl-L-serine (1-16:0, 2-16:1) [vacuolar membrane] + H+ [vacuolar membrane] + 7.5758e-07 prot_C4R360 [cytoplasm] → CO2 [vacuolar membrane] + phosphatidylethanolamine (1-16:0, 2-16:1) [vacuolar membrane] | several | - | PAS_chr3_1127 | -
PS decarboxylase (1-16:1, 2-16:1), vacuolar membrane (No1) | H+ [vacuolar membrane] + phosphatidyl-L-serine (1-16:1, 2-16:1) [vacuolar membrane] + 7.5758e-07 prot_C4R360 [cytoplasm] → CO2 [vacuolar membrane] + phosphatidylethanolamine (1-16:1, 2-16:1) [vacuolar membrane] | several | - | PAS_chr3_1127 | -
PS decarboxylase (1-18:0, 2-16:1), vacuolar membrane (No1) | H+ [vacuolar membrane] + phosphatidyl-L-serine (1-18:0, 2-16:1) [vacuolar membrane] + 7.5758e-07 prot_C4R360 [cytoplasm] → CO2 [vacuolar membrane] + phosphatidylethanolamine (1-18:0, 2-16:1) [vacuolar membrane] | several | - | PAS_chr3_1127 | -
PS decarboxylase (1-18:1, 2-16:1), vacuolar membrane (No1) | H+ [vacuolar membrane] + phosphatidyl-L-serine (1-18:1, 2-16:1) [vacuolar membrane] + 7.5758e-07 prot_C4R360 [cytoplasm] → CO2 [vacuolar membrane] + phosphatidylethanolamine (1-18:1, 2-16:1) [vacuolar membrane] | several | - | PAS_chr3_1127 | -
PS decarboxylase (1-16:0, 2-18:1), vacuolar membrane (No1) | H+ [vacuolar membrane] + phosphatidyl-L-serine (1-16:0, 2-18:1) [vacuolar membrane] + 7.5758e-07 prot_C4R360 [cytoplasm] → CO2 [vacuolar membrane] + phosphatidylethanolamine (1-16:0, 2-18:1) [vacuolar membrane] | several | - | PAS_chr3_1127 | -
PS decarboxylase (1-16:1, 2-18:1), vacuolar membrane (No1) | H+ [vacuolar membrane] + phosphatidyl-L-serine (1-16:1, 2-18:1) [vacuolar membrane] + 7.5758e-07 prot_C4R360 [cytoplasm] → CO2 [vacuolar membrane] + phosphatidylethanolamine (1-16:1, 2-18:1) [vacuolar membrane] | several | - | PAS_chr3_1127 | -
PS decarboxylase (1-18:0, 2-18:1), vacuolar membrane (No1) | H+ [vacuolar membrane] + phosphatidyl-L-serine (1-18:0, 2-18:1) [vacuolar membrane] + 7.5758e-07 prot_C4R360 [cytoplasm] → CO2 [vacuolar membrane] + phosphatidylethanolamine (1-18:0, 2-18:1) [vacuolar membrane] | several | - | PAS_chr3_1127 | -
PS decarboxylase (1-18:1, 2-18:1), vacuolar membrane (No1) | H+ [vacuolar membrane] + phosphatidyl-L-serine (1-18:1, 2-18:1) [vacuolar membrane] + 7.5758e-07 prot_C4R360 [cytoplasm] → CO2 [vacuolar membrane] + phosphatidylethanolamine (1-18:1, 2-18:1) [vacuolar membrane] | several | - | PAS_chr3_1127 | -
PC phospholipase D (1-16:0, 2-16:1), cell envelope (No1) | phosphatidylcholine (1-16:0, 2-16:1) [cell envelope] + H2O [cell envelope] + 1.5891e-06 prot_C4R558 [cytoplasm] → choline [cell envelope] + H+ [cell envelope] + phosphatidate (1-16:0, 2-16:1) [cell envelope] | several | - | PAS_chr3_0646 | -
PC phospholipase D (1-16:1, 2-16:1), cell envelope (No1) | H2O [cell envelope] + phosphatidylcholine (1-16:1, 2-16:1) [cell envelope] + 1.5891e-06 prot_C4R558 [cytoplasm] → choline [cell envelope] + H+ [cell envelope] + phosphatidate (1-16:1, 2-16:1) [cell envelope] | several | - | PAS_chr3_0646 | -
PC phospholipase D (1-18:0, 2-16:1), cell envelope (No1) | H2O [cell envelope] + phosphatidylcholine (1-18:0, 2-16:1) [cell envelope] + 1.5891e-06 prot_C4R558 [cytoplasm] → choline [cell envelope] + H+ [cell envelope] + phosphatidate (1-18:0, 2-16:1) [cell envelope] | several | - | PAS_chr3_0646 | -
PC phospholipase D (1-18:1, 2-16:1), cell envelope (No1) | H2O [cell envelope] + phosphatidylcholine (1-18:1, 2-16:1) [cell envelope] + 1.5891e-06 prot_C4R558 [cytoplasm] → choline [cell envelope] + H+ [cell envelope] + phosphatidate (1-18:1, 2-16:1) [cell envelope] | several | - | PAS_chr3_0646 | -
PC phospholipase D (1-16:0, 2-18:1), cell envelope (No1) | H2O [cell envelope] + phosphatidylcholine (1-16:0, 2-18:1) [cell envelope] + 1.5891e-06 prot_C4R558 [cytoplasm] → choline [cell envelope] + H+ [cell envelope] + phosphatidate (1-16:0, 2-18:1) [cell envelope] | several | - | PAS_chr3_0646 | -
PC phospholipase D (1-16:1, 2-18:1), cell envelope (No1) | H2O [cell envelope] + phosphatidylcholine (1-16:1, 2-18:1) [cell envelope] + 1.5891e-06 prot_C4R558 [cytoplasm] → choline [cell envelope] + H+ [cell envelope] + phosphatidate (1-16:1, 2-18:1) [cell envelope] | several | - | PAS_chr3_0646 | -
PC phospholipase D (1-18:0, 2-18:1), cell envelope (No1) | H2O [cell envelope] + phosphatidylcholine (1-18:0, 2-18:1) [cell envelope] + 1.5891e-06 prot_C4R558 [cytoplasm] → choline [cell envelope] + H+ [cell envelope] + phosphatidate (1-18:0, 2-18:1) [cell envelope] | several | - | PAS_chr3_0646 | -
PC phospholipase D (1-18:1, 2-18:1), cell envelope (No1) | H2O [cell envelope] + phosphatidylcholine (1-18:1, 2-18:1) [cell envelope] + 1.5891e-06 prot_C4R558 [cytoplasm] → choline [cell envelope] + H+ [cell envelope] + phosphatidate (1-18:1, 2-18:1) [cell envelope] | several | - | PAS_chr3_0646 | -
TAG lipase (1-16:0, 2-16:1, 3-16:0), lipid particle (arm) | triglyceride (1-16:0, 2-16:1, 3-16:0) + H2O → pmet_r_3264 | lipid particle | - | PAS_chr4_0058 or PAS_chr2-1_0466 or PAS_chr1-1_0031 | -
TAG lipase (1-16:0, 2-16:1, 3-16:0), lipid particle (No1) | pmet_r_3264 [lipid particle] + 4.3862e-09 prot_C4R6Q8 [cytoplasm] → H+ [lipid particle] + palmitate [lipid particle] + diglyceride (1-16:0, 2-16:1) [lipid particle] | several | - | PAS_chr4_0058 | -
TAG lipase (1-16:0, 2-16:1, 3-16:0), lipid particle (No2) | 4.3862e-09 prot_C4R0S0 [cytoplasm] + pmet_r_3264 [lipid particle] → H+ [lipid particle] + palmitate [lipid particle] + diglyceride (1-16:0, 2-16:1) [lipid particle] | several | - | PAS_chr2-1_0466 | -
TAG lipase (1-16:0, 2-16:1, 3-16:0), lipid particle (No3) | pmet_r_3264 [lipid particle] + 4.3862e-09 prot_C4QVW4 [cytoplasm] → H+ [lipid particle] + palmitate [lipid particle] + diglyceride (1-16:0, 2-16:1) [lipid particle] | several | - | PAS_chr1-1_0031 | -
TAG lipase (1-16:0, 2-16:1, 3-16:1), lipid particle (arm) | triglyceride (1-16:0, 2-16:1, 3-16:1) + H2O → pmet_r_3265 | lipid particle | - | PAS_chr4_0058 or PAS_chr2-1_0466 | -
TAG lipase (1-16:0, 2-16:1, 3-16:1), lipid particle (No1) | 4.3862e-09 prot_C4R6Q8 [cytoplasm] + pmet_r_3265 [lipid particle] → H+ [lipid particle] + palmitoleate [lipid particle] + diglyceride (1-16:0, 2-16:1) [lipid particle] | several | - | PAS_chr4_0058 | -
TAG lipase (1-16:0, 2-16:1, 3-16:1), lipid particle (No2) | 4.3862e-09 prot_C4R0S0 [cytoplasm] + pmet_r_3265 [lipid particle] → H+ [lipid particle] + palmitoleate [lipid particle] + diglyceride (1-16:0, 2-16:1) [lipid particle] | several | - | PAS_chr2-1_0466 | -
TAG lipase (1-16:0, 2-16:1, 3-18:0), lipid particle (arm) | triglyceride (1-16:0, 2-16:1, 3-18:0) + H2O → pmet_r_3266 | lipid particle | - | PAS_chr4_0058 or PAS_chr2-1_0466 | -
TAG lipase (1-16:0, 2-16:1, 3-18:0), lipid particle (No1) | 4.3862e-09 prot_C4R6Q8 [cytoplasm] + pmet_r_3266 [lipid particle] → H+ [lipid particle] + stearate [lipid particle] + diglyceride (1-16:0, 2-16:1) [lipid particle] | several | - | PAS_chr4_0058 | -
TAG lipase (1-16:0, 2-16:1, 3-18:0), lipid particle (No2) | 4.3862e-09 prot_C4R0S0 [cytoplasm] + pmet_r_3266 [lipid particle] → H+ [lipid particle] + stearate [lipid particle] + diglyceride (1-16:0, 2-16:1) [lipid particle] | several | - | PAS_chr2-1_0466 | -
TAG lipase (1-16:0, 2-16:1, 3-18:1), lipid particle (arm) | triglyceride (1-16:0, 2-16:1, 3-18:1) + H2O → pmet_r_3267 | lipid particle | - | PAS_chr4_0058 or PAS_chr2-1_0466 | -
TAG lipase (1-16:0, 2-16:1, 3-18:1), lipid particle (No1) | 4.3862e-09 prot_C4R6Q8 [cytoplasm] + pmet_r_3267 [lipid particle] → H+ [lipid particle] + oleate [lipid particle] + diglyceride (1-16:0, 2-16:1) [lipid particle] | several | - | PAS_chr4_0058 | -
TAG lipase (1-16:0, 2-16:1, 3-18:1), lipid particle (No2) | 4.3862e-09 prot_C4R0S0 [cytoplasm] + pmet_r_3267 [lipid particle] → H+ [lipid particle] + oleate [lipid particle] + diglyceride (1-16:0, 2-16:1) [lipid particle] | several | - | PAS_chr2-1_0466 | -
TAG lipase (1-16:1, 2-16:1, 3-16:0), lipid particle (arm) | triglyceride (1-16:1, 2-16:1, 3-16:0) + H2O → pmet_r_3268 | lipid particle | - | PAS_chr4_0058 or PAS_chr2-1_0466 | -
TAG lipase (1-16:1, 2-16:1, 3-16:0), lipid particle (No1) | 4.3862e-09 prot_C4R6Q8 [cytoplasm] + pmet_r_3268 [lipid particle] → H+ [lipid particle] + palmitate [lipid particle] + diglyceride (1-16:1, 2-16:1) [lipid particle] | several | - | PAS_chr4_0058 | -
TAG lipase (1-16:1, 2-16:1, 3-16:0), lipid particle (No2) | 4.3862e-09 prot_C4R0S0 [cytoplasm] + pmet_r_3268 [lipid particle] → H+ [lipid particle] + palmitate [lipid particle] + diglyceride (1-16:1, 2-16:1) [lipid particle] | several | - | PAS_chr2-1_0466 | -
TAG lipase (1-16:1, 2-16:1, 3-16:1), lipid particle (arm) | triglyceride (1-16:1, 2-16:1, 3-16:1) + H2O → pmet_r_3269 | lipid particle | - | PAS_chr4_0058 or PAS_chr2-1_0466 | -
TAG lipase (1-16:1, 2-16:1, 3-16:1), lipid particle (No1) | 4.3862e-09 prot_C4R6Q8 [cytoplasm] + pmet_r_3269 [lipid particle] → H+ [lipid particle] + palmitoleate [lipid particle] + diglyceride (1-16:1, 2-16:1) [lipid particle] | several | - | PAS_chr4_0058 | -
TAG lipase (1-16:1, 2-16:1, 3-16:1), lipid particle (No2) | 4.3862e-09 prot_C4R0S0 [cytoplasm] + pmet_r_3269 [lipid particle] → H+ [lipid particle] + palmitoleate [lipid particle] + diglyceride (1-16:1, 2-16:1) [lipid particle] | several | - | PAS_chr2-1_0466 | -
TAG lipase (1-16:1, 2-16:1, 3-18:0), lipid particle (arm) | triglyceride (1-16:1, 2-16:1, 3-18:0) + H2O → pmet_r_3270 | lipid particle | - | PAS_chr4_0058 or PAS_chr2-1_0466 | -
TAG lipase (1-16:1, 2-16:1, 3-18:0), lipid particle (No1) | 4.3862e-09 prot_C4R6Q8 [cytoplasm] + pmet_r_3270 [lipid particle] → H+ [lipid particle] + stearate [lipid particle] + diglyceride (1-16:1, 2-16:1) [lipid particle] | several | - | PAS_chr4_0058 | -
TAG lipase (1-16:1, 2-16:1, 3-18:0), lipid particle (No2) | 4.3862e-09 prot_C4R0S0 [cytoplasm] + pmet_r_3270 [lipid particle] → H+ [lipid particle] + stearate [lipid particle] + diglyceride (1-16:1, 2-16:1) [lipid particle] | several | - | PAS_chr2-1_0466 | -
TAG lipase (1-16:1, 2-16:1, 3-18:1), lipid particle (arm) | triglyceride (1-16:1, 2-16:1, 3-18:1) + H2O → pmet_r_3271 | lipid particle | - | PAS_chr4_0058 or PAS_chr2-1_0466 | -
TAG lipase (1-16:1, 2-16:1, 3-18:1), lipid particle (No1) | 4.3862e-09 prot_C4R6Q8 [cytoplasm] + pmet_r_3271 [lipid particle] → H+ [lipid particle] + oleate [lipid particle] + diglyceride (1-16:1, 2-16:1) [lipid particle] | several | - | PAS_chr4_0058 | -
TAG lipase (1-16:1, 2-16:1, 3-18:1), lipid particle (No2) | 4.3862e-09 prot_C4R0S0 [cytoplasm] + pmet_r_3271 [lipid particle] → H+ [lipid particle] + oleate [lipid particle] + diglyceride (1-16:1, 2-16:1) [lipid particle] | several | - | PAS_chr2-1_0466 | -
TAG lipase (1-18:0, 2-16:1, 3-16:0), lipid particle (arm) | triglyceride (1-18:0, 2-16:1, 3-16:0) + H2O → pmet_r_3272 | lipid particle | - | PAS_chr4_0058 or PAS_chr2-1_0466 | -
TAG lipase (1-18:0, 2-16:1, 3-16:0), lipid particle (No1) | 4.3862e-09 prot_C4R6Q8 [cytoplasm] + pmet_r_3272 [lipid particle] → H+ [lipid particle] + palmitate [lipid particle] + diglyceride (1-18:0, 2-16:1) [lipid particle] | several | - | PAS_chr4_0058 | -
TAG lipase (1-18:0, 2-16:1, 3-16:0), lipid particle (No2) | 4.3862e-09 prot_C4R0S0 [cytoplasm] + pmet_r_3272 [lipid particle] → H+ [lipid particle] + palmitate [lipid particle] + diglyceride (1-18:0, 2-16:1) [lipid particle] | several | - | PAS_chr2-1_0466 | -
TAG lipase (1-18:0, 2-16:1, 3-16:1), lipid particle (arm) | triglyceride (1-18:0, 2-16:1, 3-16:1) + H2O → pmet_r_3273 | lipid particle | - | PAS_chr4_0058 or PAS_chr2-1_0466 | -
TAG lipase (1-18:0, 2-16:1, 3-16:1), lipid particle (No1) | 4.3862e-09 prot_C4R6Q8 [cytoplasm] + pmet_r_3273 [lipid particle] → H+ [lipid particle] + palmitoleate [lipid particle] + diglyceride (1-18:0, 2-16:1) [lipid particle] | several | - | PAS_chr4_0058 | -
TAG lipase (1-18:0, 2-16:1, 3-16:1), lipid particle (No2) | 4.3862e-09 prot_C4R0S0 [cytoplasm] + pmet_r_3273 [lipid particle] → H+ [lipid particle] + palmitoleate [lipid particle] + diglyceride (1-18:0, 2-16:1) [lipid particle] | several | - | PAS_chr2-1_0466 | -
TAG lipase (1-18:0, 2-16:1, 3-18:0), lipid particle (arm) | triglyceride (1-18:0, 2-16:1, 3-18:0) + H2O → pmet_r_3274 | lipid particle | - | PAS_chr4_0058 or PAS_chr2-1_0466 | -
TAG lipase (1-18:0, 2-16:1, 3-18:0), lipid particle (No1) | 4.3862e-09 prot_C4R6Q8 [cytoplasm] + pmet_r_3274 [lipid particle] → H+ [lipid particle] + stearate [lipid particle] + diglyceride (1-18:0, 2-16:1) [lipid particle] | several | - | PAS_chr4_0058 | -
TAG lipase (1-18:0, 2-16:1, 3-18:0), lipid particle (No2) | 4.3862e-09 prot_C4R0S0 [cytoplasm] + pmet_r_3274 [lipid particle] → H+ [lipid particle] + stearate [lipid particle] + diglyceride (1-18:0, 2-16:1) [lipid particle] | several | - | PAS_chr2-1_0466 | -
TAG lipase (1-18:0, 2-16:1, 3-18:1), lipid particle (arm) | triglyceride (1-18:0, 2-16:1, 3-18:1) + H2O → pmet_r_3275 | lipid particle | - | PAS_chr4_0058 or PAS_chr2-1_0466 | -
TAG lipase (1-18:0, 2-16:1, 3-18:1), lipid particle (No1) | 4.3862e-09 prot_C4R6Q8 [cytoplasm] + pmet_r_3275 [lipid particle] → H+ [lipid particle] + oleate [lipid particle] + diglyceride (1-18:0, 2-16:1) [lipid particle] | several | - | PAS_chr4_0058 | -
TAG lipase (1-18:0, 2-16:1, 3-18:1), lipid particle (No2) | 4.3862e-09 prot_C4R0S0 [cytoplasm] + pmet_r_3275 [lipid particle] → H+ [lipid particle] + oleate [lipid particle] + diglyceride (1-18:0, 2-16:1) [lipid particle] | several | - | PAS_chr2-1_0466 | -
TAG lipase (1-18:1, 2-16:1, 3-16:0), lipid particle (arm) | triglyceride (1-18:1, 2-16:1, 3-16:0) + H2O → pmet_r_3276 | lipid particle | - | PAS_chr4_0058 or PAS_chr2-1_0466 | -
TAG lipase (1-18:1, 2-16:1, 3-16:0), lipid particle (No1) | 4.3862e-09 prot_C4R6Q8 [cytoplasm] + pmet_r_3276 [lipid particle] → H+ [lipid particle] + palmitate [lipid particle] + diglyceride (1-18:1, 2-16:1) [lipid particle] | several | - | PAS_chr4_0058 | -
TAG lipase (1-18:1, 2-16:1, 3-16:0), lipid particle (No2) | 4.3862e-09 prot_C4R0S0 [cytoplasm] + pmet_r_3276 [lipid particle] → H+ [lipid particle] + palmitate [lipid particle] + diglyceride (1-18:1, 2-16:1) [lipid particle] | several | - | PAS_chr2-1_0466 | -
TAG lipase (1-18:1, 2-16:1, 3-16:1), lipid particle (arm) | triglyceride (1-18:1, 2-16:1, 3-16:1) + H2O → pmet_r_3277 | lipid particle | - | PAS_chr4_0058 or PAS_chr2-1_0466 | -
TAG lipase (1-18:1, 2-16:1, 3-16:1), lipid particle (No1) | 4.3862e-09 prot_C4R6Q8 [cytoplasm] + pmet_r_3277 [lipid particle] → H+ [lipid particle] + palmitoleate [lipid particle] + diglyceride (1-18:1, 2-16:1) [lipid particle] | several | - | PAS_chr4_0058 | -
TAG lipase (1-18:1, 2-16:1, 3-16:1), lipid particle (No2) | 4.3862e-09 prot_C4R0S0 [cytoplasm] + pmet_r_3277 [lipid particle] → H+ [lipid particle] + palmitoleate [lipid particle] + diglyceride (1-18:1, 2-16:1) [lipid particle] | several | - | PAS_chr2-1_0466 | -
TAG lipase (1-18:1, 2-16:1, 3-18:0), lipid particle (arm) | triglyceride (1-18:1, 2-16:1, 3-18:0) + H2O → pmet_r_3278 | lipid particle | - | PAS_chr4_0058 or PAS_chr2-1_0466 | -
TAG lipase (1-18:1, 2-16:1, 3-18:0), lipid particle (No1) | 4.3862e-09 prot_C4R6Q8 [cytoplasm] + pmet_r_3278 [lipid particle] → H+ [lipid particle] + stearate [lipid particle] + diglyceride (1-18:1, 2-16:1) [lipid particle] | several | - | PAS_chr4_0058 | -
TAG lipase (1-18:1, 2-16:1, 3-18:0), lipid particle (No2) | 4.3862e-09 prot_C4R0S0 [cytoplasm] + pmet_r_3278 [lipid particle] → H+ [lipid particle] + stearate [lipid particle] + diglyceride (1-18:1, 2-16:1) [lipid particle] | several | - | PAS_chr2-1_0466 | -
TAG lipase (1-18:1, 2-16:1, 3-18:1), lipid particle (arm) | triglyceride (1-18:1, 2-16:1, 3-18:1) + H2O → pmet_r_3279 | lipid particle | - | PAS_chr4_0058 or PAS_chr2-1_0466 | -
TAG lipase (1-18:1, 2-16:1, 3-18:1), lipid particle (No1) | 4.3862e-09 prot_C4R6Q8 [cytoplasm] + pmet_r_3279 [lipid particle] → H+ [lipid particle] + oleate [lipid particle] + diglyceride (1-18:1, 2-16:1) [lipid particle] | several | - | PAS_chr4_0058 | -
TAG lipase (1-18:1, 2-16:1, 3-18:1), lipid particle (No2) | 4.3862e-09 prot_C4R0S0 [cytoplasm] + pmet_r_3279 [lipid particle] → H+ [lipid particle] + oleate [lipid particle] + diglyceride (1-18:1, 2-16:1) [lipid particle] | several | - | PAS_chr2-1_0466 | -
TAG lipase (1-16:0, 2-18:1, 3-16:0), lipid particle (arm) | triglyceride (1-16:0, 2-18:1, 3-16:0) + H2O → pmet_r_3280 | lipid particle | - | PAS_chr4_0058 or PAS_chr2-1_0466 | -
TAG lipase (1-16:0, 2-18:1, 3-16:0), lipid particle (No1) | 4.3862e-09 prot_C4R6Q8 [cytoplasm] + pmet_r_3280 [lipid particle] → H+ [lipid particle] + palmitate [lipid particle] + diglyceride (1-16:0, 2-18:1) [lipid particle] | several | - | PAS_chr4_0058 | -
TAG lipase (1-16:0, 2-18:1, 3-16:0), lipid particle (No2) | 4.3862e-09 prot_C4R0S0 [cytoplasm] + pmet_r_3280 [lipid particle] → H+ [lipid particle] + palmitate [lipid particle] + diglyceride (1-16:0, 2-18:1) [lipid particle] | several | - | PAS_chr2-1_0466 | -
TAG lipase (1-16:0, 2-18:1, 3-16:1), lipid particle (arm) | triglyceride (1-16:0, 2-18:1, 3-16:1) + H2O → pmet_r_3281 | lipid particle | - | PAS_chr4_0058 or PAS_chr2-1_0466 | -
TAG lipase (1-16:0, 2-18:1, 3-16:1), lipid particle (No1) | 4.3862e-09 prot_C4R6Q8 [cytoplasm] + pmet_r_3281 [lipid particle] → H+ [lipid particle] + palmitoleate [lipid particle] + diglyceride (1-16:0, 2-18:1) [lipid particle] | several | - | PAS_chr4_0058 | -
TAG lipase (1-16:0, 2-18:1, 3-16:1), lipid particle (No2) | 4.3862e-09 prot_C4R0S0 [cytoplasm] + pmet_r_3281 [lipid particle] → H+ [lipid particle] + palmitoleate [lipid particle] + diglyceride (1-16:0, 2-18:1) [lipid particle] | several | - | PAS_chr2-1_0466 | -
TAG lipase (1-16:0, 2-18:1, 3-18:0), lipid particle (arm) | triglyceride (1-16:0, 2-18:1, 3-18:0) + H2O → pmet_r_3282 | lipid particle | - | PAS_chr4_0058 or PAS_chr2-1_0466 | -
TAG lipase (1-16:0, 2-18:1, 3-18:0), lipid particle (No1) | 4.3862e-09 prot_C4R6Q8 [cytoplasm] + pmet_r_3282 [lipid particle] → H+ [lipid particle] + stearate [lipid particle] + diglyceride (1-16:0, 2-18:1) [lipid particle] | several | - | PAS_chr4_0058 | -
TAG lipase (1-16:0, 2-18:1, 3-18:0), lipid particle (No2) | 4.3862e-09 prot_C4R0S0 [cytoplasm] + pmet_r_3282 [lipid particle] → H+ [lipid particle] + stearate [lipid particle] + diglyceride (1-16:0, 2-18:1) [lipid particle] | several | - | PAS_chr2-1_0466 | -
TAG lipase (1-16:0, 2-18:1, 3-18:1), lipid particle (arm) | triglyceride (1-16:0, 2-18:1, 3-18:1) + H2O → pmet_r_3283 | lipid particle | - | PAS_chr4_0058 or PAS_chr2-1_0466 | -
TAG lipase (1-16:0, 2-18:1, 3-18:1), lipid particle (No1) | 4.3862e-09 prot_C4R6Q8 [cytoplasm] + pmet_r_3283 [lipid particle] → H+ [lipid particle] + oleate [lipid particle] + diglyceride (1-16:0, 2-18:1) [lipid particle] | several | - | PAS_chr4_0058 | -
TAG lipase (1-16:0, 2-18:1, 3-18:1), lipid particle (No2) | 4.3862e-09 prot_C4R0S0 [cytoplasm] + pmet_r_3283 [lipid particle] → H+ [lipid particle] + oleate [lipid particle] + diglyceride (1-16:0, 2-18:1) [lipid particle] | several | - | PAS_chr2-1_0466 | -
TAG lipase (1-16:1, 2-18:1, 3-16:0), lipid particle (arm) | triglyceride (1-16:1, 2-18:1, 3-16:0) + H2O → pmet_r_3284 | lipid particle | - | PAS_chr4_0058 or PAS_chr2-1_0466 | -
TAG lipase (1-16:1, 2-18:1, 3-16:0), lipid particle (No1) | 4.3862e-09 prot_C4R6Q8 [cytoplasm] + pmet_r_3284 [lipid particle] → H+ [lipid particle] + palmitate [lipid particle] + diglyceride (1-16:1, 2-18:1) [lipid particle] | several | - | PAS_chr4_0058 | -
TAG lipase (1-16:1, 2-18:1, 3-16:0), lipid particle (No2) | 4.3862e-09 prot_C4R0S0 [cytoplasm] + pmet_r_3284 [lipid particle] → H+ [lipid particle] + palmitate [lipid particle] + diglyceride (1-16:1, 2-18:1) [lipid particle] | several | - | PAS_chr2-1_0466 | -
TAG lipase (1-16:1, 2-18:1, 3-16:1), lipid particle (arm) | triglyceride (1-16:1, 2-18:1, 3-16:1) + H2O → pmet_r_3285 | lipid particle | - | PAS_chr4_0058 or PAS_chr2-1_0466 | -
TAG lipase (1-16:1, 2-18:1, 3-16:1), lipid particle (No1) | 4.3862e-09 prot_C4R6Q8 [cytoplasm] + pmet_r_3285 [lipid particle] → H+ [lipid particle] + palmitoleate [lipid particle] + diglyceride (1-16:1, 2-18:1) [lipid particle] | several | - | PAS_chr4_0058 | -

Subsystem: Biosynthesis of secondary metabolites